One subsystem of 16bestgem Ectocarpus fasciculatus MALE, a genome-scale metabolic model of Ectocarpus fasciculatus: 3 reactions and 4 genes.

1. L-2-Aminoadipate:2-oxoglutarate aminotransferase
   L-2-aminoadipate + 2-oxoglutarate <=> L-glutamate + 2-oxoadipate  (cytosol)
   Genes: E_fasciculatus_M_contig26_8635_1

2. N6-(L-1,3-Dicarboxypropyl)-L-lysine:NADP+ oxidoreductase
   H+ + L-glutamate + (S)-2-amino-6-oxohexanoate + NADPH => L-saccharopine + NADP+ + H2O  (cytosol)
   Genes: E_fasciculatus_M_contig60_15516_1

3. Homoisocitrate hydro-lyase
   cis-homoaconitate + H2O => (1R,2S)-homoisocitrate  (cytosol)
   Genes: (E_fasciculatus_M_contig121_2221_1) or (E_fasciculatus_M_contig104_951_1)

Subsystem: L-lysine biosynthesis IV